# Teichoic acid biosynthesis - Legionella lytica
KEGG pathway lly00552
Organism: Legionella lytica (Prokaryotes > Bacteria > other Gammaproteobacteria > Legionella)
Projected from a reference pathway through KEGG orthologs, so not all of it need apply to this organism.
Class: Metabolism > Glycan biosynthesis and metabolism

[Reactions]
  di-trans,poly-cis-Undecaprenyl diphosphate => di-trans,poly-cis-Undecaprenyl phosphate. di-trans,poly-cis-Undecaprenyl diphosphate + H2O <=> di-trans,poly-cis-Undecaprenyl phosphate + Orthophosphate (R05627, EC 3.6.1.27). Catalysed by undecaprenyl-diphosphatase: J2N86_04080.
  UDP-D-glucose + 1,2-Diacyl-sn-glycerol => alpha-Glc-DAG. UDP-D-glucose + 1,2-Diacyl-sn-glycerol <=> UDP + alpha-Glc-DAG (R12902, EC 2.4.1.337). Catalysed by 1,2-diacylglycerol 3-alpha-glucosyltransferase: J2N86_01750.
